One subsystem of AGORA2 Cloacibacillus evryensis DSM 19522, a genome-scale metabolic model of Cloacibacillus evryensis DSM 19522, version 2.01: 7 reactions and 9 genes.

1. 4-amino-5-hydroxymethyl-2-methylpyrimidine synthetase
   5-amino-1-(5-phospho-D-ribosyl)imidazole + H2O => 4-Amino-5-hydroxymethyl-2-methylpyrimidine + glycolaldehyde + 0.5 O2 + phosphate  (cytosol)
   Genes: g.216301.CDS.2660
   MetaNetX MNXR80464

2. hydroxyethylthiazole kinase, EC 2.7.1.50
   4-Methyl-5-(2-hydroxyethyl)-thiazole + ATP => 4-Methyl-5-(2-phosphoethyl)-thiazole + ADP + H+  (cytosol)
   Genes: g.216301.CDS.1972
   MetaNetX MNXR2946

3. thiamine-phosphate diphosphorylase, EC 2.5.1.3
   2-Methyl-4-amino-5-hydroxymethylpyrimidine diphosphate + 4-Methyl-5-(2-phosphoethyl)-thiazole + H+ => Diphosphate + Thiamin monophosphate  (cytosol)
   Genes: g.216301.CDS.2271
   MetaNetX MNXR55960

4. thiamine-phosphate kinase, EC 2.7.4.16
   ATP + Thiamin monophosphate => ADP + Thiamine diphosphate  (cytosol)
   Genes: g.216301.CDS.2302

5. phosphomethylpyrimidine kinase, EC 2.7.4.7
   4-Amino-2-methyl-5-phosphomethylpyrimidine + ATP => 2-Methyl-4-amino-5-hydroxymethylpyrimidine diphosphate + ADP  (cytosol)
   Genes: g.216301.CDS.2893
   MetaNetX MNXR69768

6. thiazole phosphate synthesis
   ATP + L-cysteine + 1-deoxy-D-xylulose 5-phosphate + L-tyrosine => 4-Hydroxy-benzyl alcohol + 4-Methyl-5-(2-phosphoethyl)-thiazole + L-alanine + AMP + CO2 + H2O + H+ + Diphosphate  (cytosol)
   Genes: unknown genes and (g.216301.CDS.542 or g.216301.CDS.2065) and unknown genes and g.216301.CDS.3187
   MetaNetX MNXR69971

7. Thiamin Pyrophosphokinase (Ec 2.7.6.2)
   ATP + Thiamin => AMP + H+ + Thiamine diphosphate  (cytosol)
   Genes: g.216301.CDS.2865
   KEGG R00619; MetaNetX MNXR104886

Subsystem: Thiamine metabolism